Organism: Allium sativum
Source: MapMan bin assignment (PLAZA 5.0)

Genes assigned to this bin (1):
- Asa3G04036

MapMan bin: Protein modification > glycosylation > N-linked glycosylation > dolichol-phosphate biosynthesis > dehydro-dolichyl diphosphate synthase (DPS)
Identifier: 18.1.1.1.2
Parent bin: Protein modification > glycosylation > N-linked glycosylation > dolichol-phosphate biosynthesis
